A KEGG organism pathway
Organism: Pseudomonas tohonis (Prokaryotes > Bacteria > other Gammaproteobacteria > Pseudomonas)
The steps and any description are KEGG's general ones. This genome's genes are matched to them by orthology.

Reaction sequence 1 (genes listed for only part of it):
1) Pyruvate => (R)-2-Methylmalate. Reaction R07399. No gene is listed for this step.
2) (R)-2-Methylmalate <=> 2-Methylmaleate. (R)-2-Methylmalate <=> 2-Methylmaleate + H2O (R03896, EC 4.2.1.35). Catalysed by 3-isopropylmalate/(R)-2-methylmalate dehydratase large subunit: leuC (TUM18999_17020); 3-isopropylmalate/(R)-2-methylmalate dehydratase small subunit: leuD (TUM18999_17030).
3) 2-Methylmaleate <=> D-erythro-3-Methylmalate. 2-Methylmaleate + H2O <=> D-erythro-3-Methylmalate (R03898, EC 4.2.1.35). Catalysed by 3-isopropylmalate/(R)-2-methylmalate dehydratase large subunit: leuC; 3-isopropylmalate/(R)-2-methylmalate dehydratase small subunit: leuD.
4) D-erythro-3-Methylmalate <=> 2-Oxobutanoate. 2-Oxobutanoate + CO2 + NADH + H+ <=> D-erythro-3-Methylmalate + NAD+ (R00994, EC 1.1.1.85). Catalysed by 3-isopropylmalate dehydrogenase: leuB (TUM18999_17050).

Further reactions:
- Pyruvate => (S)-2-Acetolactate. (S)-2-Acetolactate + CO2 <=> 2 Pyruvate (R00226, EC 2.2.1.6). Catalysed by acetolactate synthase I/II/III large subunit: TUM18999_40400, ilvI (TUM18999_52130), TUM18999_04090; acetolactate synthase I/III small subunit: ilvH (TUM18999_52120).
- Itaconate <=> Itaconyl-CoA. ATP + Itaconate + CoA <=> ADP + Orthophosphate + Itaconyl-CoA (R02404, EC 6.2.1.5). Catalysed by succinyl-CoA synthetase alpha subunit: sucD (TUM18999_22490); succinyl-CoA synthetase beta subunit: sucC (TUM18999_22480).

Name of this pathway: C5-Branched dibasic acid metabolism - Pseudomonas tohonis
KEGG pathway ptw00660
Class: Metabolism > Carbohydrate metabolism
